MapMan bin: Protein translocation > mitochondrion > inner mitochondrion membrane Tat translocation system > component mtTatB
Species: Beta vulgaris subsp. vulgaris
Database: MapMan bin assignment (MapMan store resource 534)
Identifier: 23.2.6.2
Parent bin: Protein translocation > mitochondrion > inner mitochondrion membrane Tat translocation system

Genes assigned to this bin (1):
- bv5_120260_uphd
